MapMan bin: RNA biosynthesis > RNA polymerase II-dependent transcription > transcription initiation > TFIIh basal transcription factor complex > CAK kinase module > cyclin-dependent kinase component
Species: Trochodendron aralioides
Database: MapMan bin assignment (PLAZA 5.0)
Identifier: 15.3.3.5.2.2
Parent bin: RNA biosynthesis > RNA polymerase II-dependent transcription > transcription initiation > TFIIh basal transcription factor complex > CAK kinase module

Genes assigned to this bin (2):
- TAR629G0907
- TAR371G0684
